Citrate cycle (TCA cycle) - Anthonomus grandis grandis (boll weevil)
KEGG pathway agrg00020
Organism: Anthonomus grandis grandis (boll weevil) (Eukaryotes > Animals > Insects > Coleoptera)
Genes are placed on KEGG's reference pathway by orthology. The organism may not use every step.
Class: Metabolism > Carbohydrate metabolism

The citrate cycle (TCA cycle, Krebs cycle) is an important aerobic pathway for the final steps of the oxidation of carbohydrates and fatty acids. The cycle starts with acetyl-CoA, the activated form of acetate, derived from glycolysis and pyruvate oxidation for carbohydrates and from beta oxidation of fatty acids. The two-carbon acetyl group in acetyl-CoA is transferred to the four-carbon compound of oxaloacetate to form the six-carbon compound of citrate. In a series of reactions two carbons in citrate are oxidized to CO2 and the reaction pathway supplies NADH for use in the oxidative phosphorylation and other metabolic processes. The pathway also supplies important precursor metabolites including 2-oxoglutarate. At the end of the cycle the remaining four-carbon part is transformed back to oxaloacetate. According to the genome sequence data, many organisms seem to lack genes for the full cycle, but contain genes for specific segments.

## Citrate cycle (TCA cycle, Krebs cycle) (module M00009, complete in this genome)
1. Acetyl-CoA + Oxaloacetate <=> Citrate. Citrate + CoA <=> Acetyl-CoA + H2O + Oxaloacetate (R00351, EC 2.3.3.1). Catalysed by citrate synthase: kdn (126743829).
2. Citrate <=> Isocitrate. Citrate <=> cis-Aconitate + H2O (R01325, EC 4.2.1.3). Catalysed by aconitate hydratase: 126744836, 126737139. Then: Isocitrate <=> cis-Aconitate + H2O (R01900, EC 4.2.1.3). Catalysed by aconitate hydratase: 126744836, 126737139. Alternatively: Citrate <=> Isocitrate (R01324, EC 4.2.1.3). Catalysed by aconitate hydratase: 126744836, 126737139.
3. Isocitrate => 2-Oxoglutarate. Isocitrate + NADP+ <=> Oxalosuccinate + NADPH + H+ (R01899, EC 1.1.1.42). Catalysed by isocitrate dehydrogenase: 126745753, Idh (126742095). Then: Oxalosuccinate <=> 2-Oxoglutarate + CO2 (R00268, EC 1.1.1.42). Catalysed by isocitrate dehydrogenase: 126745753, Idh. Alternatively: Isocitrate + NADP+ <=> 2-Oxoglutarate + CO2 + NADPH + H+ (R00267, EC 1.1.1.42). Catalysed by isocitrate dehydrogenase: 126745753, Idh. Alternatively: Isocitrate + NAD+ <=> 2-Oxoglutarate + CO2 + NADH + H+ (R00709, EC 1.1.1.41). Catalysed by isocitrate dehydrogenase (NAD+): 126745050, 126745243, Idh3b (126746041), Idh3g (126748728), Idh3a (126733905).
4. 2-Oxoglutarate + Enzyme N6-(lipoyl)lysine => [Dihydrolipoyllysine-residue succinyltransferase] S-succinyldihydrolipoyllysine. 2-Oxoglutarate + Thiamin diphosphate <=> 3-Carboxy-1-hydroxypropyl-ThPP + CO2 (R00621, EC 1.2.4.2). Catalysed by 2-oxoglutarate dehydrogenase E1 component: 126745678, Nc73EF (126743534). Then: 3-Carboxy-1-hydroxypropyl-ThPP + Enzyme N6-(lipoyl)lysine <=> [Dihydrolipoyllysine-residue succinyltransferase] S-succinyldihydrolipoyllysine + Thiamin diphosphate (R03316, EC 1.2.4.2). Catalysed by 2-oxoglutarate dehydrogenase E1 component: 126745678, Nc73EF. Alternatively: 2-Oxoglutarate + Enzyme N6-(lipoyl)lysine <=> [Dihydrolipoyllysine-residue succinyltransferase] S-succinyldihydrolipoyllysine + CO2 (R01700, EC 1.2.4.2). Catalysed by 2-oxoglutarate dehydrogenase E1 component: 126745678, Nc73EF.
5. [Dihydrolipoyllysine-residue succinyltransferase] S-succinyldihydrolipoyllysine <=> Succinyl-CoA + Enzyme N6-(dihydrolipoyl)lysine. Succinyl-CoA + Enzyme N6-(dihydrolipoyl)lysine <=> CoA + [Dihydrolipoyllysine-residue succinyltransferase] S-succinyldihydrolipoyllysine (R02570, EC 2.3.1.61). Catalysed by 2-oxoglutarate dehydrogenase E2 component (dihydrolipoamide succinyltransferase): 126736008.
6. Enzyme N6-(dihydrolipoyl)lysine <=> Enzyme N6-(lipoyl)lysine. Enzyme N6-(dihydrolipoyl)lysine + NAD+ <=> Enzyme N6-(lipoyl)lysine + NADH + H+ (R07618, EC 1.8.1.4). Catalysed by dihydrolipoyl dehydrogenase: 126736058.
7. Succinyl-CoA <=> Succinate. GTP + Succinate + CoA <=> GDP + Orthophosphate + Succinyl-CoA (R00432, EC 6.2.1.4). Catalysed by succinyl-CoA synthetase alpha subunit: Scsalpha1 (126748917), 126741329; succinyl-CoA synthetase beta subunit: ScsbetaG (126736060), ScsbetaA (126743735). Alternatively: ITP + Succinate + CoA <=> IDP + Orthophosphate + Succinyl-CoA (R00727, EC 6.2.1.4). Catalysed by succinyl-CoA synthetase alpha subunit: Scsalpha1, 126741329; succinyl-CoA synthetase beta subunit: ScsbetaG, ScsbetaA.
8. Succinate <=> Fumarate. Quinone + Succinate <=> Hydroquinone + Fumarate (R02164, EC 1.3.5.1). Catalysed by succinate dehydrogenase (ubiquinone) flavoprotein subunit: SdhA (126746811), 126743385; succinate dehydrogenase (ubiquinone) iron-sulfur subunit: SdhB (126742335), 126743889; succinate dehydrogenase (ubiquinone) cytochrome b560 subunit: 126747520; succinate dehydrogenase (ubiquinone) membrane anchor subunit: SdhD (126743070).
9. Fumarate <=> (S)-Malate. (S)-Malate <=> Fumarate + H2O (R01082, EC 4.2.1.2). Catalysed by fumarate hydratase, class II: 126744102.
10. (S)-Malate <=> Oxaloacetate. (S)-Malate + NAD+ <=> Oxaloacetate + NADH + H+ (R00342, EC 1.1.1.37). Catalysed by malate dehydrogenase: Mdh1 (126744501); malate dehydrogenase: 126735226, 126735714, Mdh2 (126745362), 126742511, 126742976.

## Pyruvate oxidation, pyruvate => acetyl-CoA (module M00307, complete in this genome)
1. Pyruvate + Thiamin diphosphate => 2-(alpha-Hydroxyethyl)thiamine diphosphate. Pyruvate + Thiamin diphosphate <=> 2-(alpha-Hydroxyethyl)thiamine diphosphate + CO2 (R00014, EC 1.2.4.1). Catalysed by pyruvate dehydrogenase E1 component subunit alpha: 126735505, 126747517, 126747519; pyruvate dehydrogenase E1 component subunit beta: Pdhb (126737584).
2. 2-(alpha-Hydroxyethyl)thiamine diphosphate + Enzyme N6-(lipoyl)lysine <=> [Dihydrolipoyllysine-residue acetyltransferase] S-acetyldihydrolipoyllysine + Thiamin diphosphate (R03270, EC 1.2.4.1). Catalysed by pyruvate dehydrogenase E1 component subunit alpha: 126735505, 126747517, 126747519; pyruvate dehydrogenase E1 component subunit beta: Pdhb.
3. [Dihydrolipoyllysine-residue acetyltransferase] S-acetyldihydrolipoyllysine <=> Acetyl-CoA + Enzyme N6-(dihydrolipoyl)lysine. Acetyl-CoA + Enzyme N6-(dihydrolipoyl)lysine <=> CoA + [Dihydrolipoyllysine-residue acetyltransferase] S-acetyldihydrolipoyllysine (R02569, EC 2.3.1.12). Catalysed by pyruvate dehydrogenase E2 component (dihydrolipoyllysine-residue acetyltransferase): muc (126738063).
  Alternative to steps 1-3: Pyruvate => Acetyl-CoA. Pyruvate + CoA + NAD+ <=> Acetyl-CoA + CO2 + NADH + H+ (R00209, EC 1.2.1.104). Catalysed by pyruvate dehydrogenase E1 component subunit alpha: 126735505, 126747517, 126747519; pyruvate dehydrogenase E1 component subunit beta: Pdhb; dihydrolipoyl dehydrogenase: 126736058; pyruvate dehydrogenase E2 component (dihydrolipoyllysine-residue acetyltransferase): muc.
4. Enzyme N6-(dihydrolipoyl)lysine <=> Enzyme N6-(lipoyl)lysine. Reaction R07618 (126736058), as in step 6 of module M00009.

## Further reactions
  Acetyl-CoA + Oxaloacetate <=> Citrate. ATP + Citrate + CoA <=> ADP + Orthophosphate + Acetyl-CoA + Oxaloacetate (R00352, EC 2.3.3.8). Catalysed by ATP citrate (pro-S)-lyase: 126750150.
  Oxaloacetate => Phosphoenolpyruvate. GTP + Oxaloacetate <=> GDP + Phosphoenolpyruvate + CO2 (R00431, EC 4.1.1.32). Catalysed by phosphoenolpyruvate carboxykinase (GTP): 126736670.
  Oxaloacetate => Phosphoenolpyruvate. ITP + Oxaloacetate <=> IDP + Phosphoenolpyruvate + CO2 (R00726, EC 4.1.1.32). Catalysed by phosphoenolpyruvate carboxykinase (GTP): 126736670.
  Pyruvate => Oxaloacetate. ATP + Pyruvate + HCO3- <=> ADP + Orthophosphate + Oxaloacetate (R00344, EC 6.4.1.1). Catalysed by pyruvate carboxylase: 126747347.

## Compounds on the reference map, across all species
Pyruvate; Acetyl-CoA; 2-Oxoglutarate; Oxaloacetate; Succinate; Thiamin diphosphate; Phosphoenolpyruvate; Succinyl-CoA; Fumarate; (S)-Malate; Citrate; Isocitrate; cis-Aconitate; 2-(alpha-Hydroxyethyl)thiamine diphosphate; Oxalosuccinate; 3-Carboxy-1-hydroxypropyl-ThPP; Enzyme N6-(lipoyl)lysine; Enzyme N6-(dihydrolipoyl)lysine; [Dihydrolipoyllysine-residue succinyltransferase] S-succinyldihydrolipoyllysine; [Dihydrolipoyllysine-residue acetyltransferase] S-acetyldihydrolipoyllysine

## Modules complete in this genome
  Citrate cycle, first carbon oxidation, oxaloacetate => 2-oxoglutarate (M00010)
  Citrate cycle, second carbon oxidation, 2-oxoglutarate => oxaloacetate (M00011)
  Gluconeogenesis, oxaloacetate => fructose-6P (M00003)
  Citrate cycle (TCA cycle, Krebs cycle) (M00009)
  Pyruvate oxidation, pyruvate => acetyl-CoA (M00307)

## Related pathways
  Glycolysis / Gluconeogenesis; Ascorbate and aldarate metabolism; Fatty acid biosynthesis; Fatty acid elongation; Fatty acid degradation; Oxidative phosphorylation; Arginine biosynthesis; Alanine, aspartate and glutamate metabolism; Valine, leucine and isoleucine degradation; Tyrosine metabolism; D-Amino acid metabolism; Glyoxylate and dicarboxylate metabolism
